One subsystem of iYali4 (Yarrowia_lipolytica_W29-GEM), a genome-scale metabolic model of Yarrowia lipolytica CLIB122: 3 reactions and 2 genes.

reaction | equation | compartment | EC | gene rule | PMID
3-isopropylmalate dehydratase | (2R,3S)-3-isopropylmalate <=> 2-isopropylmaleic acid + H2O | cytoplasm | - | YALI0B01364g | -
2-isopropylmalate hydratase | 2-isopropylmaleic acid + H2O <=> 2-isopropylmalate | cytoplasm | - | YALI0B01364g | -
3-isopropylmalate dehydrogenase | (2R,3S)-3-isopropylmalate + NAD => (2S)-2-isopropyl-3-oxosuccinate + H+ + NADH | cytoplasm | - | YALI0C00407g | -

Genes: YALI0B01364g, YALI0C00407g

Subsystem: Valine, leucine and isoleucine biosynthesis / Biosynthesis of secondary metabolites / 2-Oxocarboxylic acid metabolism / Biosynthesis of amino acids